MapMan bin: Protein homeostasis > ubiquitin-proteasome system > membrane-associated protein degradation > inner nuclear membrane-associated protein degradation (INMAD) > substrate-to-CDC48 bridging factor (PUX3/4/5)
Species: Petunia axillaris
Database: MapMan bin assignment (PLAZA 5.0)
Identifier: 19.2.4.5.1
Parent bin: Protein homeostasis > ubiquitin-proteasome system > membrane-associated protein degradation > inner nuclear membrane-associated protein degradation (INMAD)

Genes assigned to this bin (2):
- Peaxi162Scf00147g01412
- Peaxi162Scf00921g00138
